Threonine and Lysine Metabolism in Desulfoplanes formicivorans Pf12B
Subsystem of EMBL GEMs Desulfoplanes formicivorans Pf12B, a genome-scale metabolic model of Desulfoplanes formicivorans Pf12B. It holds 9 reactions and 11 genes.
The model file names no subsystems; reactions are grouped by the subsystem or pathway that their identifiers have in BiGG, VMH, KEGG or MetaCyc, so a group may be only a fragment of its pathway.

reaction | equation | compartment | EC | gene rule | PMID
ASPK: Aspartate kinase | L-Aspartate + ATP <=> 4-Phospho-L-aspartate + ADP | cytosol | 2.7.2.4 | WP_069857665.1 or WP_069858994.1 | -
ASAD: Aspartate-semialdehyde dehydrogenase | L-Aspartate 4-semialdehyde + NADP+ + Phosphate <=> 4-Phospho-L-aspartate + H+ + NADPH | cytosol | 1.2.1.11 | WP_069857786.1 or WP_083254355.1 | -
HSDy: Homoserine dehydrogenase (NADPH) | L-Homoserine + NADP+ <=> L-Aspartate 4-semialdehyde + H+ + NADPH | cytosol | 1.1.1.3 | WP_083254492.1 | -
DHDPS: Dihydrodipicolinate synthase | L-Aspartate 4-semialdehyde + Pyruvate => 2,3-Dihydrodipicolinate + H+ + 2 H2O | cytosol | - | WP_069859574.1 | -
DHDPRy: Dihydrodipicolinate reductase (NADPH) | 2,3-Dihydrodipicolinate + H+ + NADPH => NADP+ + 2,3,4,5-Tetrahydrodipicolinate | cytosol | 1.3.1.26 | WP_069859217.1 | -
THDPS: Tetrahydrodipicolinate succinylase | H2O + Succinyl-CoA + 2,3,4,5-Tetrahydrodipicolinate => CoA + N-Succinyl-2-L-amino-6-oxoheptanedioate | cytosol | 2.3.1.117 | WP_069857136.1 | -
SDPDS: Succinyl-diaminopimelate desuccinylase | H2O + N-Succinyl-LL-2,6-diaminoheptanedioate => LL-2,6-Diaminoheptanedioate + Succinate | cytosol | 3.5.1.18 | WP_069859792.1 | -
DAPE: Diaminopimelate epimerase | LL-2,6-Diaminoheptanedioate <=> Meso-2,6-Diaminoheptanedioate | cytosol | 5.1.1.7 | WP_069859573.1 | -
DAPDC: Diaminopimelate decarboxylase | Meso-2,6-Diaminoheptanedioate + H+ => CO2 + L-Lysine | cytosol | 4.1.1.20 | WP_069859517.1 | -